Tricarboxylic acid cycle in Lutibacter flavus

Class: Carbohydrate metabolism. Proteins placed by automatic annotation (unreviewed entries).

Sub-pathway: (S)-malate from fumarate
Step 1 of 1: fumarate hydratase (EC 4.2.1.2). Genes: fumC (SAMN04488111_0452, A0A238VG87)
  (S)-malate = fumarate + H2O [RHEA:12460]

Sub-pathway: isocitrate from oxaloacetate
Step 1 of 2: citrate synthase (unknown stereospecificity) (EC 2.3.3.16); citrate (Si)-synthase (EC 2.3.3.1). Genes: SAMN04488111_2213 (A0A238XZN2)
  oxaloacetate + acetyl-CoA + H2O = citrate + CoA + H(+) [RHEA:16845]
Step 2 of 2: aconitate hydratase (EC 4.2.1.3). Genes: SAMN04488111_0573 (A0A238VJA6)
  citrate = D-threo-isocitrate [RHEA:10336]

Sub-pathway: succinate from succinyl-CoA (ligase route)
Step 1 of 1: succinate--CoA ligase (ADP-forming) (EC 6.2.1.5); succinate--CoA ligase (GDP-forming) (EC 6.2.1.4). Genes: sucC (SAMN04488111_0219, A0A238VBR4), sucD (SAMN04488111_0834, A0A238VPR8)
  succinate + ATP + CoA = succinyl-CoA + ADP + phosphate [RHEA:17661]
  GTP + succinate + CoA = succinyl-CoA + GDP + phosphate [RHEA:22120]
